Organism: Bibersteinia trehalosi USDA-ARS-USMARC-192, genome GCF_000347595.1 (Gammaproteobacteria); 20 of 26 orthologous groups of one pathway present.

- AlaS, Alanyl-tRNA synthetase (COG0013; EC 6.1.1.7): WQG_RS05700 (WP_015432548.1, 875 aa)
  tRNA(Ala) + L-alanine + ATP = L-alanyl-tRNA(Ala) + AMP + diphosphate
- AsnS, Aspartyl/asparaginyl-tRNA synthetase (COG0017; EC 6.1.1.22): WQG_RS05980 (WP_015432609.1, 467 aa)
  tRNA(Asn) + L-asparagine + ATP = L-asparaginyl-tRNA(Asn) + AMP + diphosphate + H(+)
- ArgS, Arginyl-tRNA synthetase (COG0018; EC 6.1.1.19): WQG_RS10090 (WP_015433441.1, 575 aa)
  tRNA(Arg) + L-arginine + ATP = L-arginyl-tRNA(Arg) + AMP + diphosphate
- AspS, Aspartyl-tRNA synthetase (COG0173; EC 6.1.1.12): WQG_RS04485 (WP_015432304.1, 588 aa)
  tRNA(Asp) + L-aspartate + ATP = L-aspartyl-tRNA(Asp) + AMP + diphosphate
- CysS, Cysteinyl-tRNA synthetase (COG0215; EC 6.1.1.16): WQG_RS06040 (WP_015432620.1, 461 aa)
  tRNA(Cys) + L-cysteine + ATP = L-cysteinyl-tRNA(Cys) + AMP + diphosphate
- GlyS, Glycyl-tRNA synthetase beta subunit (COG0751; EC 6.1.1.14): WQG_RS01640 (WP_025329015.1, 720 aa)
  tRNA(Gly) + glycine + ATP = glycyl-tRNA(Gly) + AMP + diphosphate
- GlyQ, Glycyl-tRNA synthetase alpha subunit (COG0752; EC 6.1.1.14): WQG_RS01625 (WP_025329017.1, 301 aa)
  tRNA(Gly) + glycine + ATP = glycyl-tRNA(Gly) + AMP + diphosphate
- HisS, Histidyl-tRNA synthetase (COG0124; EC 6.1.1.21): WQG_RS03780 (WP_015432171.1, 428 aa)
  tRNA(His) + L-histidine + ATP = L-histidyl-tRNA(His) + AMP + diphosphate + H(+)
- IleS, Isoleucyl-tRNA synthetase (COG0060; EC 6.1.1.5): WQG_RS02915 (WP_015431993.1, 933 aa)
  tRNA(Ile) + L-isoleucine + ATP = L-isoleucyl-tRNA(Ile) + AMP + diphosphate
- LeuS, Leucyl-tRNA synthetase (COG0495; EC 6.1.1.4): WQG_RS07770 (WP_015432971.1, 863 aa)
  tRNA(Leu) + L-leucine + ATP = L-leucyl-tRNA(Leu) + AMP + diphosphate
- LysU, Lysyl-tRNA synthetase (class II) (COG1190; EC 6.1.1.6): WQG_RS05305 (WP_015432470.1, 500 aa)
  tRNA(Lys) + L-lysine + ATP = L-lysyl-tRNA(Lys) + AMP + diphosphate
- MetG, Methionyl-tRNA synthetase (COG0143; EC 6.1.1.10): WQG_RS02725 (WP_015431958.1, 691 aa)
  tRNA(Met) + L-methionine + ATP = L-methionyl-tRNA(Met) + AMP + diphosphate
- PheS, Phenylalanyl-tRNA synthetase alpha subunit (COG0016; EC 6.1.1.20): WQG_RS04885 (WP_015432387.1, 327 aa)
  tRNA(Phe) + L-phenylalanine + ATP = L-phenylalanyl-tRNA(Phe) + AMP + diphosphate + H(+)
- PheT, Phenylalanyl-tRNA synthetase beta subunit (COG0072; EC 6.1.1.20): WQG_RS04890 (WP_015432388.1, 795 aa)
  tRNA(Phe) + L-phenylalanine + ATP = L-phenylalanyl-tRNA(Phe) + AMP + diphosphate + H(+)
- ProS, Prolyl-tRNA synthetase (COG0442; EC 6.1.1.15): WQG_RS01470 (WP_015431722.1, 571 aa)
  tRNA(Pro) + L-proline + ATP = L-prolyl-tRNA(Pro) + AMP + diphosphate
- SerS, Seryl-tRNA synthetase (COG0172; EC 6.1.1.11): WQG_RS05855 (WP_015432585.1, 434 aa)
  (1) tRNA(Ser) + L-serine + ATP = L-seryl-tRNA(Ser) + AMP + diphosphate + H(+). (2) tRNA(Sec) + L-serine + ATP = L-seryl-tRNA(Sec) + AMP + diphosphate + H(+)
- TrpS, Tryptophanyl-tRNA synthetase (COG0180; EC 6.1.1.2): WQG_RS00865 (WP_015431609.1, 342 aa)
  tRNA(Trp) + L-tryptophan + ATP = L-tryptophyl-tRNA(Trp) + AMP + diphosphate + H(+)
- TyrS, Tyrosyl-tRNA synthetase (COG0162; EC 6.1.1.1): WQG_RS02460 (WP_015431904.1, 396 aa)
  tRNA(Tyr) + L-tyrosine + ATP = L-tyrosyl-tRNA(Tyr) + AMP + diphosphate + H(+)
- ThrS, Threonyl-tRNA synthetase (COG0441; EC 6.1.1.3): WQG_RS07765 (WP_025266891.1, 643 aa)
  tRNA(Thr) + L-threonine + ATP = L-threonyl-tRNA(Thr) + AMP + diphosphate + H(+)
- ValS, Valyl-tRNA synthetase (COG0525; EC 6.1.1.9): WQG_RS02025 (WP_025267356.1, 954 aa)
  tRNA(Val) + L-valine + ATP = L-valyl-tRNA(Val) + AMP + diphosphate
Not found in this genome: GatA (COG0154), GatB (COG0064), GatC (COG0721), GRS1 (COG0423), LysS (COG1384), SepRS (COG2024)

Pathway or system: Aminoacyl-tRNA synthetases.
